Organism: Ceratophyllum demersum
Source: MapMan bin assignment (PLAZA 5.0)

Genes assigned to this bin (2):
- CDE02G2737
- CDE09G1202

MapMan bin: RNA processing > pre-mRNA splicing > spliceosome-associated non-snRNP MOS4-associated complex (MAC) > associated components > component CRN/MAC10
Identifier: 16.2.5.2.6
Parent bin: RNA processing > pre-mRNA splicing > spliceosome-associated non-snRNP MOS4-associated complex (MAC) > associated components
